Pathway: Glyoxylate and dicarboxylate metabolism - Xanthomonas phaseoli
KEGG pathway xph00630
Organism: Xanthomonas phaseoli (Prokaryotes > Bacteria > other Gammaproteobacteria > Xanthomonas)
Derived from the reference map by orthology, which does not show that the pathway is active here.
Class: Metabolism > Carbohydrate metabolism

Glyoxylate cycle (module M00012, complete in this genome):
1) Acetyl-CoA + Oxaloacetate <=> Citrate. Citrate + CoA <=> Acetyl-CoA + H2O + Oxaloacetate (R00351, EC 2.3.3.1, 2.3.3.5). Catalysed by citrate synthase: XppCFBP6546P_17275 (XppCFBP6546_17275); 2-methylcitrate synthase: prpC (XppCFBP6546_05895).
2) Citrate <=> cis-Aconitate. Citrate <=> cis-Aconitate + H2O (R01325, EC 4.2.1.3). Catalysed by aconitate hydratase: acnA (XppCFBP6546_20190); aconitate hydratase 2 / 2-methylisocitrate dehydratase: acnB (XppCFBP6546_20205).
3) cis-Aconitate <=> Isocitrate. Isocitrate <=> cis-Aconitate + H2O (R01900, EC 4.2.1.3). Catalysed by aconitate hydratase: acnA; aconitate hydratase 2 / 2-methylisocitrate dehydratase: acnB.
4) Isocitrate => Glyoxylate. Isocitrate <=> Succinate + Glyoxylate (R00479, EC 4.1.3.1). Catalysed by isocitrate/methylisocitrate lyase: aceA (XppCFBP6546_10610).
5) Acetyl-CoA + Glyoxylate <=> (S)-Malate. (S)-Malate + CoA <=> Acetyl-CoA + H2O + Glyoxylate (R00472, EC 2.3.3.9). Catalysed by malate synthase: XppCFBP6546P_10615 (XppCFBP6546_10615).
6) (S)-Malate <=> Oxaloacetate. (S)-Malate + NAD+ <=> Oxaloacetate + NADH + H+ (R00342, EC 1.1.1.37). Catalysed by malate dehydrogenase: XppCFBP6546P_06460 (XppCFBP6546_06460).

Further reactions:
- Acetyl-CoA => Acetoacetyl-CoA. 2 Acetyl-CoA <=> CoA + Acetoacetyl-CoA (R00238, EC 2.3.1.9). Catalysed by acetyl-CoA C-acetyltransferase: XppCFBP6546P_04680 (XppCFBP6546_04680), XppCFBP6546P_10865 (XppCFBP6546_10865).
- Acetoacetyl-CoA => (R)-3-Hydroxybutanoyl-CoA. (R)-3-Hydroxybutanoyl-CoA + NADP+ <=> Acetoacetyl-CoA + NADPH + H+ (R01977, EC 1.1.1.36). Catalysed by acetoacetyl-CoA reductase: XppCFBP6546P_01000 (XppCFBP6546_01000), phbB (XppCFBP6546_16750).
- 2-Phosphoglycolate => Glycolate. 2-Phosphoglycolate + H2O <=> Glycolate + Orthophosphate (R01334, EC 3.1.3.18). Catalysed by phosphoglycolate phosphatase: XppCFBP6546P_08880 (XppCFBP6546_08880), gph (XppCFBP6546_16230), XppCFBP6546P_17525 (XppCFBP6546_17525).
- Hydrogen peroxide => Oxygen. 2 Hydrogen peroxide <=> Oxygen + 2 H2O (R00009, EC 1.11.1.6). Catalysed by catalase: XppCFBP6546P_05470 (XppCFBP6546_05470), katB (XppCFBP6546_14350), XppCFBP6546P_14580 (XppCFBP6546_14580).
- Glyoxylate + L-Glutamate => 2-Oxoglutarate + Glycine. Glycine + 2-Oxoglutarate <=> Glyoxylate + L-Glutamate (R00372, EC 2.6.1.-). Catalysed by 2-aminoadipate transaminase: XppCFBP6546P_20090 (XppCFBP6546_20090).
- Glyoxylate => Glycine. L-Alanine + Glyoxylate <=> Pyruvate + Glycine (R00369, EC 2.6.1.-). Catalysed by 2-aminoadipate transaminase: XppCFBP6546P_20090.
- Glycine => L-Serine. 5,10-Methylenetetrahydrofolate + Glycine + H2O <=> Tetrahydrofolate + L-Serine (R00945, EC 2.1.2.1). Catalysed by glycine hydroxymethyltransferase: XppCFBP6546P_07720 (XppCFBP6546_07720).
- Hydroxypyruvate => D-Glycerate. D-Glycerate + NAD+ <=> Hydroxypyruvate + NADH + H+ (R01388, EC 1.1.1.81). Catalysed by glyoxylate/hydroxypyruvate/2-ketogluconate reductase: XppCFBP6546P_22280 (XppCFBP6546_22280).
- Hydroxypyruvate => D-Glycerate. D-Glycerate + NADP+ <=> Hydroxypyruvate + NADPH + H+ (R01392, EC 1.1.1.79, 1.1.1.81). Catalysed by glyoxylate/hydroxypyruvate/2-ketogluconate reductase: XppCFBP6546P_22280.
- Glycine => Ammonia. Glycine + Tetrahydrofolate + NAD+ <=> 5,10-Methylenetetrahydrofolate + Ammonia + CO2 + NADH + H+ (R01221, EC 1.4.1.27). Catalysed by glycine cleavage system P protein (glycine dehydrogenase): gcvP (XppCFBP6546_05455); dihydrolipoyl dehydrogenase: lpdA (XppCFBP6546_03765), lpdA (XppCFBP6546_16040); glycine cleavage system T protein (aminomethyltransferase): gcvT (XppCFBP6546_20460); glycine cleavage system H protein: gcvH (XppCFBP6546_20465).
- Glycolate <=> Glyoxylate. Glycolate + NADP+ <=> Glyoxylate + NADPH + H+ (R00465, EC 1.1.1.79). Catalysed by glyoxylate/hydroxypyruvate/2-ketogluconate reductase: XppCFBP6546P_22280.
- L-Glutamate => L-Glutamine. ATP + L-Glutamate + Ammonia <=> ADP + Orthophosphate + L-Glutamine (R00253, EC 6.3.1.2). Catalysed by glutamine synthetase: XppCFBP6546P_00715 (XppCFBP6546_00715), XppCFBP6546P_00725 (XppCFBP6546_00725), glnA (XppCFBP6546_10910).
- D-Glycerate => 2-Phospho-D-glycerate. D-Glycerate + ATP <=> 2-Phospho-D-glycerate + ADP (R08572, EC 2.7.1.165). Catalysed by glycerate 2-kinase: XppCFBP6546P_11935 (XppCFBP6546_11935).
- Acetate => Acetyl-CoA. ATP + Acetate + CoA <=> AMP + Diphosphate + Acetyl-CoA (R00235, EC 6.2.1.1). Catalysed by acetyl-CoA synthetase: acs (XppCFBP6546_13490).
- 4-Hydroxy-2-oxoglutarate <=> Pyruvate + Glyoxylate (R00470, EC 4.1.3.42). Catalysed by 2-dehydro-3-deoxyphosphogluconate aldolase / (4S)-4-hydroxy-2-oxoglutarate aldolase: XppCFBP6546P_01910 (XppCFBP6546_01910).
- N-Formylderivatives => Formate. N-Formyl-L-glutamate + H2O <=> Formate + L-Glutamate (R00525, EC 3.5.1.68). Catalysed by N-formylglutamate deformylase: hutG (XppCFBP6546_18480).
- N-Formylderivatives => Formate. 10-Formyltetrahydrofolate + H2O <=> Formate + Tetrahydrofolate (R00944, EC 3.5.1.10). Catalysed by formyltetrahydrofolate deformylase: purU (XppCFBP6546_10250).

Compounds on the reference map, across all species:
Oxygen; CO2; Ammonia; Pyruvate; Acetyl-CoA; L-Glutamate; 2-Oxoglutarate; Hydrogen peroxide; Acetate; Oxaloacetate; Glycine; Succinate; Glyoxylate; L-Aspartate; Formate; L-Glutamine; L-Serine; Succinyl-CoA; Propanoyl-CoA; Glycerone phosphate; Butanoyl-CoA; (S)-Malate; Citrate; Glycolate; Hydroxypyruvate; 3-Phospho-D-glycerate; Oxalate; D-Glycerate; Glycolaldehyde; Isocitrate; Oxalyl-CoA; Acetoacetyl-CoA; cis-Aconitate; meso-Tartaric acid; 2-Phospho-D-glycerate; (S)-Methylmalonyl-CoA; Formyl-CoA; Crotonoyl-CoA; Pentanoyl-CoA; (R,R)-Tartaric acid; Dihydroxyfumarate; 2-Phosphoglycolate; 4-Hydroxy-2-oxoglutarate; 2-Hydroxy-3-oxopropanoate; D-Ribulose 1,5-bisphosphate; (R)-Methylmalonyl-CoA; Ethylene glycol; Mesaconate; 3-Ethylmalate; 3-Oxalomalate; 3-Propylmalate; Formyl phosphate; 2-Hydroxy-3-oxoadipate; 2-Hydroxy-3-oxosuccinate; trans-2,3-Epoxysuccinate; (R)-3-Hydroxybutanoyl-CoA; L-threo-3-Methylaspartate; L-Malyl-CoA; Iminoaspartate; L-erythro-3-Methylmalyl-CoA; 2-Methylfumaryl-CoA; N-Formylderivatives; (2S)-Ethylmalonyl-CoA; (2S)-Methylsuccinyl-CoA; D-erythro-3-Hydroxyaspartate; (2R)-Ethylmalonyl-CoA; D-Ribulose 1-phosphate

Modules complete in this genome:
- Glyoxylate cycle (M00012)
- Glycine cleavage system (M00621)

Related pathways:
- Glycolysis / Gluconeogenesis; Citrate cycle (TCA cycle); Pentose phosphate pathway; Ascorbate and aldarate metabolism; Fatty acid degradation; Purine metabolism; Alanine, aspartate and glutamate metabolism; Glycine, serine and threonine metabolism; Cysteine and methionine metabolism; Pyruvate metabolism; Carbon fixation by Calvin cycle; Vitamin B6 metabolism; Nitrogen metabolism
